# Nme2
Organism: Rattus norvegicus (translated from human by orthology)
Identifier: P19804
Protein name: Nucleoside diphosphate kinase B

Regulation collected from pathway and interaction resources:
Nme2 (Nucleoside diphosphate kinase B) activates Nme2 [BioGRID, HINT, HPRD, HPRD-phos, Lit-BM-17, SIGNOR, iPTMnet; PMID 38096103, 7658474, 19435876, 33961781, 8747457, 8245015, 1851158, 21988832, 8132589]
Signalling regulators without a cited paper, each acts on Nme2: Cdk1 [PhosphoSite, iPTMnet, phosphoELM]
Signalling regulators without a cited paper, each activates Nme2: Max, Myc [Wang]
Myc (Myc proto-oncogene protein) induces transcription of Nme2 [DoRothEA-A, ENCODE-proximal, ExTRI, GEREDB, HTRIdb, RegNetwork, TFactS, TRED, DoRothEA confidence A; PMID 11960382, 14519204, 15530864, 18414489, 19435876]
Phosphorylation at Ser44 by Nme2 [HPRD, KEA, PhosphoSite, SIGNOR, phosphoELM; PMID 8245015]
Phosphorylation at Thr94 by Cdk1 [PhosphoSite, phosphoELM]
Phosphorylation at His118 by Nme2 [HPRD, KEA, PhosphoSite, SIGNOR; PMID 1851158, 8132589]
Phosphorylation at Ser120 by Cdk1 [PhosphoSite]
Binding partners, no direction known: A0A8I6A803 [HPRD, SPIKE; PMID 8858107, 16713569]; A0A8I6GLU4 [IntAct, Lit-BM-17; PMID 11919189]; A6HCY6 [HINT, HPRD, Lit-BM-17, SPIKE; PMID 33961781, 11042679, 16169070, 16713569]; Nme1 [HINT, IntAct, Lit-BM-17, SPIKE; PMID 17314099, 33961781, 21988832]; Tbxa2r [HPRD, Lit-BM-17; PMID 14976202]